Organism: Zea mays
Source: MapMan bin assignment (PLAZA 5.0)

Genes assigned to this bin (1):
- Zm00001eb141680

MapMan bin: Protein modification > lipidation > glycophosphatidylinositol (GPI) anchor addition > GPI pre-assembly > GPI N-acetylglucosamine transferase complex > component PIG-Y
Identifier: 18.3.4.1.1.6
Parent bin: Protein modification > lipidation > glycophosphatidylinositol (GPI) anchor addition > GPI pre-assembly > GPI N-acetylglucosamine transferase complex
